N(7)-methylguanine-tRNA biosynthesis in Bradyrhizobium centrolobii

Class: tRNA modification. Proteins placed by automatic annotation (unreviewed entries).

Member: tRNA (guanine(46)-N(7))-methyltransferase (EC 2.1.1.33). Genes: trmB (AYJ54_15805, A0A176YN60)
  guanosine(46) in tRNA + S-adenosyl-L-methionine = N(7)-methylguanosine(46) in tRNA + S-adenosyl-L-homocysteine [RHEA:42708]
